Organism: Saprospira grandis Lewin, genome GCF_000250635.1 (Bacteroidota); 7 of 13 orthologous groups of one pathway present.

- PanB, Ketopantoate hydroxymethyltransferase (COG0413; EC 2.1.2.11): SGRA_RS00460 (WP_002660578.1, 271 aa)
- PanD, Aspartate 1-decarboxylase (COG0853; EC 4.1.1.11): SGRA_RS02670 (WP_014373606.1, 115 aa)
- GadA, Aspartate 1-decarboxylase (COG0076; EC 4.1.1.11): SGRA_RS04690 (WP_015691446.1, 483 aa), SGRA_RS10795 (WP_015692714.1, 485 aa)
- PanC, Pantothenate synthetase (pantoate--beta-alanine ligase, AMP-forming) (COG0414; EC 6.3.2.1): SGRA_RS10390 (WP_015692639.1, 284 aa)
- CoaBC, Phosphopantothenoylcysteine synthetase (COG0452; EC 4.1.1.36;EC 6.3.2.5): SGRA_RS11575 (WP_015692885.1, 413 aa)
- CoaD, Phosphopantetheine adenylyltransferase (COG0669; EC 2.7.7.3): SGRA_RS18445 (WP_015694345.1, 160 aa)
- CoaE, Dephospho-CoA kinase (COG0237; EC 2.7.1.24): SGRA_RS09100 (WP_015692365.1, 203 aa)
Not found in this genome: PanE (COG1893), aPPS (COG1701), CoaA (COG1072), PanK (COG5146), PoK (COG1829), CAB4 (COG1019)

Pathway or system: Pantothenate/CoA biosynthesis.
